A KEGG organism pathway
Organism: Aestuariibaculum sp. YM273 (Prokaryotes > Bacteria > Bacteroidota > Aestuariibaculum)
The steps and any description are KEGG's general ones. This genome's genes are matched to them by orthology.

## Genes
- mfd (RBH94_05080): transcription-repair coupling factor [K03723; EC 5.6.2.4]
- uvrA (RBH94_13060): excinuclease ABC subunit UvrA [K03701]
- uvrA (RBH94_13975): excinuclease ABC subunit UvrA [K03701]
- uvrB (RBH94_00400): excinuclease ABC subunit UvrB [K03702]
- uvrC (RBH94_04765): excinuclease ABC subunit UvrC [K03703]
- RBH94_11490: 3'-5' exonuclease [K03657; EC 5.6.2.4]
- polA (RBH94_07195): DNA polymerase I [K02335; EC 2.7.7.7]
- ligA (RBH94_16030): NAD-dependent DNA ligase LigA [K01972; EC 6.5.1.2]

Name of this pathway: Nucleotide excision repair - Aestuariibaculum sp. YM273
KEGG pathway aest03420
Class: Genetic Information Processing > Replication and repair

Nucleotide excision repair (NER) is a mechanism to recognize and repair bulky DNA damage caused by compounds, environmental carcinogens, and exposure to UV-light. In humans hereditary defects in the NER pathway are linked to at least three diseases: xeroderma pigmentosum (XP), Cockayne syndrome (CS), and trichothiodystrophy (TTD). The repair of damaged DNA involves at least 30 polypeptides within two different sub-pathways of NER known as transcription-coupled repair (TCR-NER) and global genome repair (GGR-NER). TCR refers to the expedited repair of lesions located in the actively transcribed strand of genes by RNA polymerase II (RNAP II). In GGR-NER the first step of damage recognition involves XPC-hHR23B complex together with XPE complex (in prokaryotes, uvrAB complex). The following steps of GGR-NER and TCR-NER are similar.
